# Pentose and glucuronate interconversions - Janthinobacterium lividum
KEGG pathway jlv00040
Organism: Janthinobacterium lividum (Prokaryotes > Bacteria > Betaproteobacteria > Janthinobacterium)
Projected from a reference pathway through KEGG orthologs, so not all of it need apply to this organism.
Class: Metabolism > Carbohydrate metabolism

[Reactions]
* UDP-glucose <=> UDP-glucuronate. UDP-glucose + H2O + 2 NAD+ <=> UDP-glucuronate + 2 NADH + 2 H+ (R00286, EC 1.1.1.22). Catalysed by UDPglucose 6-dehydrogenase: G3257_07855.
* Xylitol <=> D-Xylulose. Xylitol + NAD+ <=> D-Xylulose + NADH + H+ (R01896, EC 1.1.1.9). Catalysed by D-xylulose reductase: G3257_24455.
* D-Xylulose <=> D-Xylulose 5-phosphate. ATP + D-Xylulose <=> ADP + D-Xylulose 5-phosphate (R01639, EC 2.7.1.17). Catalysed by xylulokinase: xylB (G3257_16470), xylB (G3257_24440).
* D-Glucose 1-phosphate => UDP-glucose. UTP + D-Glucose 1-phosphate <=> Diphosphate + UDP-glucose (R00289, EC 2.7.7.9). Catalysed by UTP--glucose-1-phosphate uridylyltransferase: galU (G3257_13655).
* D-Tagaturonate => D-Altronate. D-Altronate + NAD+ <=> D-Tagaturonate + NADH + H+ (R02555, EC 1.1.1.58). Catalysed by tagaturonate reductase: G3257_07640.
* D-Altronate => 2-Dehydro-3-deoxy-D-gluconate. D-Altronate <=> 2-Dehydro-3-deoxy-D-gluconate + H2O (R01540, EC 4.2.1.7). Catalysed by altronate dehydratase large subunit: G3257_07655.
* D-Xylose => D-Xylonolactone. D-Xylose + NAD+ <=> D-Xylonolactone + NADH + H+ (R01429, EC 1.1.1.175). Catalysed by D-xylose 1-dehydrogenase: G3257_01645, G3257_02155.
* D-Xylonate <=> 2-Dehydro-3-deoxy-D-xylonate. D-Xylonate <=> 2-Dehydro-3-deoxy-D-xylonate + H2O (R02429, EC 4.2.1.82). Catalysed by xylonate dehydratase: G3257_01650.
* 2,5-Dioxopentanoate => 2-Oxoglutarate. 2,5-Dioxopentanoate + NADP+ + H2O <=> 2-Oxoglutarate + NADPH + H+ (R00264, EC 1.2.1.26). Catalysed by 2,5-dioxopentanoate dehydrogenase: G3257_02150.
* D-Ribulose 5-phosphate <=> D-Xylulose 5-phosphate (R01529, EC 5.1.3.1). Catalysed by ribulose-phosphate 3-epimerase: rpe (G3257_04640).
* L-Ribulose 5-phosphate <=> D-Xylulose 5-phosphate (R05850, EC 5.1.3.4). Catalysed by L-ribulose-5-phosphate 4-epimerase: G3257_17180.
